IMP biosynthesis via de novo pathway in Deinococcus koreensis

Class: Purine metabolism. Proteins placed by automatic annotation (unreviewed entries).

Sub-pathway: IMP from 5-formamido-1-(5-phospho-D-ribosyl)imidazole-4-carboxamide
Step 1 of 1: IMP cyclohydrolase (EC 3.5.4.10); phosphoribosylaminoimidazolecarboxamide formyltransferase (EC 2.1.2.3). Genes: purH (CVO96_03995, A0A2K3UVR6)
  IMP + H2O = 5-formamido-1-(5-phospho-D-ribosyl)imidazole-4-carboxamide [RHEA:18445]
  (6R)-10-formyltetrahydrofolate + 5-amino-1-(5-phospho-beta-D-ribosyl)imidazole-4-carboxamide = 5-formamido-1-(5-phospho-D-ribosyl)imidazole-4-carboxamide + (6S)-5,6,7,8-tetrahydrofolate [RHEA:22192]

Sub-pathway: N(1)-(5-phospho-D-ribosyl)glycinamide from 5-phospho-alpha-D-ribose 1-diphosphate
Step 1 of 2: amidophosphoribosyltransferase (EC 2.4.2.14). Genes: purF (CVO96_04505, A0A2K3UW08)
  5-phospho-beta-D-ribosylamine + L-glutamate + diphosphate = 5-phospho-alpha-D-ribose 1-diphosphate + L-glutamine + H2O [RHEA:14905]
Step 2 of 2: phosphoribosylamine--glycine ligase (EC 6.3.4.13). Genes: purD (CVO96_15235, A0A2K3V159)
  5-phospho-beta-D-ribosylamine + glycine + ATP = N(1)-(5-phospho-beta-D-ribosyl)glycinamide + ADP + phosphate + H(+) [RHEA:17453]

Sub-pathway: N(2)-formyl-N(1)-(5-phospho-D-ribosyl)glycinamide from N(1)-(5-phospho-D-ribosyl)glycinamide (10-formyl THF route)
Step 1 of 1: phosphoribosylglycinamide formyltransferase 1 (EC 2.1.2.2). Genes: purN (CVO96_03700, A0A2K3UVM5)
  N(1)-(5-phospho-beta-D-ribosyl)glycinamide + (6R)-10-formyltetrahydrofolate = N(2)-formyl-N(1)-(5-phospho-beta-D-ribosyl)glycinamide + (6S)-5,6,7,8-tetrahydrofolate + H(+) [RHEA:15053]

Sub-pathway: 5-amino-1-(5-phospho-D-ribosyl)imidazole from N(2)-formyl-N(1)-(5-phospho-D-ribosyl)glycinamide
Step 1 of 2: phosphoribosylformylglycinamidine synthase (EC 6.3.5.3). Genes: purS (CVO96_04540, A0A2K3UW29), purL (CVO96_04515, A0A2K3UW30)
  N(2)-formyl-N(1)-(5-phospho-beta-D-ribosyl)glycinamide + L-glutamine + ATP + H2O = 2-formamido-N(1)-(5-O-phospho-beta-D-ribosyl)acetamidine + L-glutamate + ADP + phosphate + H(+) [RHEA:17129]
Step 1 of 2: phosphoribosylformylglycinamidine synthase (EC 6.3.5.3); glutaminase (EC 3.5.1.2). Genes: purQ (CVO96_04530, A0A2K3UW05)
  N(2)-formyl-N(1)-(5-phospho-beta-D-ribosyl)glycinamide + L-glutamine + ATP + H2O = 2-formamido-N(1)-(5-O-phospho-beta-D-ribosyl)acetamidine + L-glutamate + ADP + phosphate + H(+) [RHEA:17129]
  L-glutamine + H2O = L-glutamate + NH4(+) [RHEA:15889]
Step 2 of 2: phosphoribosylformylglycinamidine cyclo-ligase (EC 6.3.3.1). Genes: purM (CVO96_13530, A0A2K3V0F1)
  2-formamido-N(1)-(5-O-phospho-beta-D-ribosyl)acetamidine + ATP = 5-amino-1-(5-phospho-beta-D-ribosyl)imidazole + ADP + phosphate + H(+) [RHEA:23032]

Sub-pathway: 5-amino-1-(5-phospho-D-ribosyl)imidazole-4-carboxylate from 5-amino-1-(5-phospho-D-ribosyl)imidazole (N5-CAIR route)
Step 1 of 2: 5-(carboxyamino)imidazole ribonucleotide synthase (EC 6.3.4.18). Genes: purK (CVO96_03205, A0A2K3UVE5)
  5-amino-1-(5-phospho-beta-D-ribosyl)imidazole + hydrogencarbonate + ATP = 5-carboxyamino-1-(5-phospho-D-ribosyl)imidazole + ADP + phosphate + 2 H(+) [RHEA:19317]
Step 2 of 2: 5-(carboxyamino)imidazole ribonucleotide mutase (EC 5.4.99.18). Genes: purE (CVO96_03210, A0A2K3UVE3)
  5-carboxyamino-1-(5-phospho-D-ribosyl)imidazole + H(+) = 5-amino-1-(5-phospho-D-ribosyl)imidazole-4-carboxylate [RHEA:13193]

Sub-pathway: 5-amino-1-(5-phospho-D-ribosyl)imidazole-4-carboxamide from 5-amino-1-(5-phospho-D-ribosyl)imidazole-4-carboxylate
Step 1 of 2: phosphoribosylaminoimidazolesuccinocarboxamide synthase (EC 6.3.2.6). Genes: purC (CVO96_04545, A0A2K3UW27)
  5-amino-1-(5-phospho-D-ribosyl)imidazole-4-carboxylate + L-aspartate + ATP = (2S)-2-[5-amino-1-(5-phospho-beta-D-ribosyl)imidazole-4-carboxamido]succinate + ADP + phosphate + 2 H(+) [RHEA:22628]
Step 2 of 2: adenylosuccinate lyase (EC 4.3.2.2). Genes: CVO96_02655 (A0A2K3UV48)
  N(6)-(1,2-dicarboxyethyl)-AMP = fumarate + AMP [RHEA:16853]
  (2S)-2-[5-amino-1-(5-phospho-beta-D-ribosyl)imidazole-4-carboxamido]succinate = 5-amino-1-(5-phospho-beta-D-ribosyl)imidazole-4-carboxamide + fumarate [RHEA:23920]

Sub-pathway: formate from 10-formyl-5,6,7,8-tetrahydrofolate
Step 1 of 1: formyltetrahydrofolate deformylase (EC 3.5.1.10). Genes: purU (CVO96_13900, A0A2K3V0J0)
  (6R)-10-formyltetrahydrofolate + H2O = (6S)-5,6,7,8-tetrahydrofolate + formate + H(+) [RHEA:19833]
